Urea cycle in Pseudovibrio axinellae

Class: Nitrogen metabolism. Proteins placed by automatic annotation (unreviewed entries).

Sub-pathway: L-ornithine and urea from L-arginine
Step 1 of 1: arginase (EC 3.5.3.1). Genes: arcA_1 (PsAD2_02055, A0A165YWS2)
  L-arginine + H2O = urea + L-ornithine [RHEA:20569]
